Pathway: Galactose metabolism - Paracoccus albus
KEGG pathway pals00052
Organism: Paracoccus albus (Prokaryotes > Bacteria > Alphaproteobacteria > Paracoccus)
Genes are placed on KEGG's reference pathway by orthology. The organism may not use every step.
Class: Metabolism > Carbohydrate metabolism

## UDP-Galf biosynthesis, UDP-Glc => UDP-Galf (module M01004, complete in this genome)
1. UDP-glucose <=> UDP-alpha-D-galactose (R00291, EC 5.1.3.2). Catalysed by UDP-glucose 4-epimerase: galE (PAF20_16010).
2. UDP-alpha-D-galactose <=> UDP-alpha-D-galactofuranose (R00505, EC 5.4.99.9). Catalysed by UDP-galactopyranose mutase: glf (PAF20_18685).

## Further reactions
* 2-Dehydro-3-deoxy-D-galactonate => 2-Dehydro-3-deoxy-6-phospho-D-galactonate. ATP + 2-Dehydro-3-deoxy-D-galactonate <=> ADP + 2-Dehydro-3-deoxy-6-phospho-D-galactonate (R03387, EC 2.7.1.58). Catalysed by 2-dehydro-3-deoxygalactonokinase: PAF20_17505.
* 2-Dehydro-3-deoxy-6-phospho-D-galactonate => D-Glyceraldehyde 3-phosphate. 2-Dehydro-3-deoxy-6-phospho-D-galactonate <=> Pyruvate + D-Glyceraldehyde 3-phosphate (R01064, EC 4.1.2.21). Catalysed by 2-dehydro-3-deoxyphosphogalactonate aldolase: PAF20_17510.
* D-Tagatose 6-phosphate <=> D-Tagatose 1,6-bisphosphate. D-Tagatose 6-phosphate + ATP <=> D-Tagatose 1,6-bisphosphate + ADP (R03236, EC 2.7.1.11). Catalysed by 6-phosphofructokinase 2: PAF20_12115.
* D-Tagatose 6-phosphate <=> D-Tagatose 1,6-bisphosphate. CTP + D-Tagatose 6-phosphate <=> CDP + D-Tagatose 1,6-bisphosphate (R03237, EC 2.7.1.11). Catalysed by 6-phosphofructokinase 2: PAF20_12115.
* D-Tagatose 6-phosphate <=> D-Tagatose 1,6-bisphosphate. UTP + D-Tagatose 6-phosphate <=> UDP + D-Tagatose 1,6-bisphosphate (R03238, EC 2.7.1.11). Catalysed by 6-phosphofructokinase 2: PAF20_12115.
* D-Tagatose 6-phosphate <=> D-Tagatose 1,6-bisphosphate. ITP + D-Tagatose 6-phosphate <=> IDP + D-Tagatose 1,6-bisphosphate (R03239, EC 2.7.1.11). Catalysed by 6-phosphofructokinase 2: PAF20_12115.
* D-Galactose <=> D-Tagatose (R13545, EC 5.3.1.4). Catalysed by L-arabinose isomerase: PAF20_01290.
* alpha-D-Glucose <=> alpha-D-Glucose 6-phosphate. ATP + alpha-D-Glucose <=> ADP + alpha-D-Glucose 6-phosphate (R01786, EC 2.7.1.2). Catalysed by glucokinase: PAF20_14730.
* Sucrose => D-Glucose + D-Fructose. Sucrose + H2O <=> D-Fructose + D-Glucose (R00801, EC 3.2.1.20). Catalysed by alpha-glucosidase: PAF20_00220, PAF20_05365.
* D-Glucose 1-phosphate <=> UDP-glucose. UTP + D-Glucose 1-phosphate <=> Diphosphate + UDP-glucose (R00289, EC 2.7.7.9). Catalysed by UTP--glucose-1-phosphate uridylyltransferase: PAF20_16015.
* D-Glucose 1-phosphate <=> alpha-D-Glucose 6-phosphate (R00959, EC 5.4.2.2). Catalysed by phosphoglucomutase: PAF20_05335.

## Compounds on the reference map, across all species
UDP-glucose; D-Glucose; UDP-alpha-D-galactose; D-Fructose 6-phosphate; Sucrose; D-Fructose; D-Glucose 1-phosphate; Glycerone phosphate; Glycerol; D-Glyceraldehyde 3-phosphate; D-Galactose; myo-Inositol; D-Mannose; Lactose; alpha-D-Glucose; alpha-D-Galactose 1-phosphate; Raffinose; D-Glyceraldehyde; alpha-D-Glucose 6-phosphate; D-Sorbitol; D-Tagatose; D-Galactonate; alpha-D-Galactose; D-Tagatose 6-phosphate; D-Galactose 6-phosphate; N-Acetyl-D-galactosamine; 2-Dehydro-3-deoxy-D-galactonate; alpha-D-Galactosyl-(1->3)-1D-myo-inositol; 2-Dehydro-3-deoxy-6-phospho-D-galactonate; Stachyose; Galactitol; D-Galactosamine; D-Galactono-1,5-lactone; D-Galactono-1,4-lactone; UDP-alpha-D-galactofuranose; D-Tagatose 1,6-bisphosphate; Lactose 6'-phosphate; Melibiitol; Epimelibiose; 3-beta-D-Galactosyl-sn-glycerol; Melibiose; D-Gal alpha 1->6D-Gal alpha 1->6D-Glucose; Galactan; Galactitol 1-phosphate; N-Acetyl-D-galactosamine 6-phosphate; D-Galactosamine 6-phosphate

## Modules complete in this genome
* UDP-Galf biosynthesis, UDP-Glc => UDP-Galf (M01004)

## Related pathways
* Glycolysis / Gluconeogenesis; Pentose phosphate pathway; Pentose and glucuronate interconversions; Fructose and mannose metabolism; Amino sugar and nucleotide sugar metabolism
